Methionine Metabolism in Thiomicrorhabdus arctica DSM 13458
Subsystem of EMBL GEMs Thiomicrorhabdus arctica DSM 13458, a genome-scale metabolic model of Thiomicrorhabdus arctica DSM 13458. It holds 14 reactions and 12 genes.
The model file names no subsystems; reactions are grouped by the subsystem or pathway that their identifiers have in BiGG, VMH, KEGG or MetaCyc, so a group may be only a fragment of its pathway.

reaction | equation | compartment | EC | gene rule | PMID
HSERTA: Homoserine O trans acetylase | Acetyl-CoA + L-Homoserine <=> CoA + O Acetyl L homoserine | cytosol | 2.3.1.31 | WP_019557572.1 and WP_019557573.1 | -
METB1: Metb1 | L-Cysteine + O Acetyl L homoserine => Acetate + L-Cystathionine + H+ | cytosol | 2.5.1.48 | - | -
CYSTL: Cystathionine b-lyase | L-Cystathionine + H2O => L-Homocysteine + Ammonium + Pyruvate | cytosol | 4.4.1.8 | WP_019557492.1 | -
AHCi: Adenosylhomocysteinase | S-Adenosyl-L-homocysteine + H2O <=> Adenosine + L-Homocysteine | cytosol | 3.3.1.1 | - | -
METS: Methionine synthase | 5-Methyltetrahydrofolate + L-Homocysteine => H+ + L-Methionine + 5,6,7,8-Tetrahydrofolate | cytosol | 2.1.1.13 | WP_019557234.1 or WP_096777659.1 | -
METAT: Methionine adenosyltransferase | ATP + H2O + L-Methionine => S-Adenosyl-L-methionine + Phosphate + Diphosphate | cytosol | 2.5.1.6 | WP_019557591.1 | -
CYTOM: Cytosine 5 methyltransferase | S-Adenosyl-L-methionine + Cytosine <=> S-Adenosyl-L-homocysteine + H+ + 5-Methylcytosine | cytosol | 2.1.1.37 | - | -
AHCYSNS: S-adenosylhomocysteine nucleosidase | S-Adenosyl-L-homocysteine + H2O => Adenine + S-Ribosyl-L-homocysteine | cytosol | 3.2.2.9 | WP_019557470.1 | -
RHCCE: S-ribosylhomocysteine cleavage enzyme | S-Ribosyl-L-homocysteine => 4,5-dihydroxy-2,3-pentanedione + L-Homocysteine | cytosol | 4.4.1.21 | WP_019557469.1 | -
DHPTDCs: 4,5-dihydroxy-2,3-pentanedione cyclization (spontaneous) | 4,5-dihydroxy-2,3-pentanedione => H2O + 4-hydroxy-5-methyl-3(2H)-furanone | cytosol | - | none (spontaneous) | -
METS_1: METS | 5-Methyltetrahydrofolate + L-Homocysteine => L-Methionine + 5,6,7,8-Tetrahydrofolate | cytosol | 2.1.1.13 | WP_019557234.1 or WP_096777659.1 | -
METGL: Methionine g lyase | H2O + L-Methionine => 2-Oxobutanoate + Ammonium + Methanethiol | cytosol | 4.4.1.11 | WP_019555914.1 | -
METOX1s: Methionine oxidation (spontaneous) | Hydrogen peroxide + L-Methionine => H2O + L-Methionine Sulfoxide | cytosol | - | none (spontaneous) | -
METSOXR1: L-methionine-S-oxide reductase | L-Methionine Sulfoxide + Reduced thioredoxin => H2O + L-Methionine + Oxidized thioredoxin | cytosol | 1.8.4.14 | (WP_019555964.1 and WP_019557389.1) or (WP_019555964.1 and WP_019557741.1) | -